MapMan bin: DNA damage response > mismatch repair (MMR)
Species: Oryza sativa ssp. japonica
Database: MapMan bin assignment (PLAZA 5.0)
Identifier: 14.7
Parent bin: DNA damage response
Child terms with annotated genes: DNA damage response > mismatch repair (MMR) > MSH2-x mismatch repair heterodimer components (4); DNA damage response > mismatch repair (MMR) > MLH1-PMS1 heterodimer (2)

DNA damage response > mismatch repair (MMR) > MSH2-x mismatch repair heterodimer components (4):
- LOC4325353 (DNA mismatch repair protein MSH7)
- LOC4337442 (DNA mismatch repair protein MSH3)
- LOC4338271 (DNA mismatch repair protein MSH2)
- LOC4347016 (DNA mismatch repair protein MSH6)

DNA damage response > mismatch repair (MMR) > MLH1-PMS1 heterodimer (2):
- LOC4329835 (DNA mismatch repair protein PMS1)
- LOC4325393 (DNA mismatch repair protein MLH1)
